Cell Envelope Biosynthesis in Francisella halioticida DSM 23729
Subsystem of EMBL GEMs Francisella halioticida DSM 23729, a genome-scale metabolic model of Francisella halioticida DSM 23729. It holds 118 reactions and 37 genes.
The model file names no subsystems; reactions are grouped by the subsystem or pathway that their identifiers have in BiGG, VMH, KEGG or MetaCyc, so a group may be only a fragment of its pathway.

1. 3-oxoacyl-[acyl-carrier-protein] reductase (n-C4:0) (3OAR40), EC 1.1.1.100
   Acetoacetyl-ACP + H+ + NADPH <=> (3R)-3-Hydroxyacyl-[acyl-carrier protein] + NADP+  (cytosol)
   Genes: WP_088772433.1 or WP_088772726.1

2. 3-hydroxyacyl-[acyl-carrier-protein] dehydratase (n-C4:0) (3HAD40), EC 4.2.1.58
   (3R)-3-Hydroxyacyl-[acyl-carrier protein] => But-2-enoyl-[acyl-carrier protein] + H2O  (cytosol)
   Genes: WP_088773058.1

3. Enoyl-[acyl-carrier-protein] reductase (NADH) (n-C4:0) (EAR40x), EC 2.3.1.-
   But-2-enoyl-[acyl-carrier protein] + H+ + NADH => Butyryl-ACP (n-C4:0ACP) + NAD+  (cytosol)
   Genes: WP_088772142.1

4. 3-oxoacyl-[acyl-carrier-protein] synthase (n-C6:0) (3OAS60), EC 2.3.1.86
   Butyryl-ACP (n-C4:0ACP) + H+ + Malonyl-[acyl-carrier protein] => 3-Oxohexanoyl-[acyl-carrier protein] + Acyl carrier protein + CO2  (cytosol)
   Genes: WP_088772432.1 or WP_088772435.1 or WP_088773337.1 or WP_088773340.1

5. 3-oxoacyl-[acyl-carrier-protein] reductase (n-C6:0) (3OAR60), EC 2.3.1.86
   3-Oxohexanoyl-[acyl-carrier protein] + H+ + NADPH <=> (R)-3-Hydroxyhexanoyl-[acyl-carrier protein] + NADP+  (cytosol)
   Genes: WP_088772433.1 or WP_088772726.1

6. 3-hydroxyacyl-[acyl-carrier-protein] dehydratase (n-C6:0) (3HAD60), EC 4.2.1.59
   (R)-3-Hydroxyhexanoyl-[acyl-carrier protein] => H2O + Trans-Hex-2-enoyl-[acyl-carrier protein]  (cytosol)
   Genes: WP_088773058.1

7. Enoyl-[acyl-carrier-protein] reductase (NADH) (n-C6:0) (EAR60x), EC 2.3.1.-
   H+ + NADH + Trans-Hex-2-enoyl-[acyl-carrier protein] => Hexanoyl-ACP (n-C6:0ACP) + NAD+  (cytosol)
   Genes: WP_088772142.1

8. 3-oxoacyl-[acyl-carrier-protein] synthase (n-C8:0) (3OAS80), EC 2.3.1.86
   H+ + Hexanoyl-ACP (n-C6:0ACP) + Malonyl-[acyl-carrier protein] => 3-Oxooctanoyl-[acyl-carrier protein] + Acyl carrier protein + CO2  (cytosol)
   Genes: WP_088772432.1 or WP_088772435.1 or WP_088773337.1 or WP_088773340.1

9. 3-oxoacyl-[acyl-carrier-protein] reductase (n-C8:0) (3OAR80), EC 2.3.1.86
   3-Oxooctanoyl-[acyl-carrier protein] + H+ + NADPH <=> (R)-3-Hydroxyoctanoyl-[acyl-carrier protein] + NADP+  (cytosol)
   Genes: WP_088772433.1 or WP_088772726.1

10. 3-hydroxyacyl-[acyl-carrier-protein] dehydratase (n-C8:0) (3HAD80), EC 4.2.1.59
   (R)-3-Hydroxyoctanoyl-[acyl-carrier protein] => H2O + Trans-Oct-2-enoyl-[acyl-carrier protein]  (cytosol)
   Genes: WP_088773058.1

11. Enoyl-[acyl-carrier-protein] reductase (NADH) (n-C8:0) (EAR80x), EC 2.3.1.-
   H+ + NADH + Trans-Oct-2-enoyl-[acyl-carrier protein] => NAD+ + Octanoyl-ACP (n-C8:0ACP)  (cytosol)
   Genes: WP_088772142.1

12. 3-oxoacyl-[acyl-carrier-protein] synthase (n-C10:0) (3OAS100), EC 2.3.1.86
   H+ + Malonyl-[acyl-carrier protein] + Octanoyl-ACP (n-C8:0ACP) => 3-Oxodecanoyl-[acyl-carrier protein] + Acyl carrier protein + CO2  (cytosol)
   Genes: WP_088772432.1 or WP_088772435.1 or WP_088773337.1 or WP_088773340.1

13. 3-oxoacyl-[acyl-carrier-protein] reductase (n-C10:0) (3OAR100), EC 2.3.1.86
   3-Oxodecanoyl-[acyl-carrier protein] + H+ + NADPH <=> (R)-3-Hydroxydecanoyl-[acyl-carrier protein] + NADP+  (cytosol)
   Genes: WP_088772433.1 or WP_088772726.1

14. 3-hydroxyacyl-[acyl-carrier-protein] dehydratase (n-C10:0) (3HAD100), EC 4.2.1.59
   (R)-3-Hydroxydecanoyl-[acyl-carrier protein] => H2O + Trans-Dec-2-enoyl-[acyl-carrier protein]  (cytosol)
   Genes: WP_088773058.1

15. Enoyl-[acyl-carrier-protein] reductase (NADH) (n-C10:0) (EAR100x), EC 2.3.1.-
   H+ + NADH + Trans-Dec-2-enoyl-[acyl-carrier protein] => Decanoyl-ACP (n-C10:0ACP) + NAD+  (cytosol)
   Genes: WP_088772142.1

16. 3-oxoacyl-[acyl-carrier-protein] synthase (n-C12:0) (3OAS120), EC 2.3.1.86
   Decanoyl-ACP (n-C10:0ACP) + H+ + Malonyl-[acyl-carrier protein] => 3-Oxododecanoyl-[acyl-carrier protein] + Acyl carrier protein + CO2  (cytosol)
   Genes: WP_088772432.1 or WP_088772435.1 or WP_088773337.1 or WP_088773340.1

17. 3-oxoacyl-[acyl-carrier-protein] reductase (n-C12:0) (3OAR120), EC 2.3.1.86
   3-Oxododecanoyl-[acyl-carrier protein] + H+ + NADPH <=> (R)-3-Hydroxydodecanoyl-[acyl-carrier protein] + NADP+  (cytosol)
   Genes: WP_088772433.1 or WP_088772726.1

18. 3-hydroxyacyl-[acyl-carrier-protein] dehydratase (n-C12:0) (3HAD120), EC 4.2.1.59
   (R)-3-Hydroxydodecanoyl-[acyl-carrier protein] => H2O + Trans-Dodec-2-enoyl-[acyl-carrier protein]  (cytosol)
   Genes: WP_088773058.1

19. Enoyl-[acyl-carrier-protein] reductase (NADH) (n-C12:0) (EAR120x), EC 2.3.1.-
   H+ + NADH + Trans-Dodec-2-enoyl-[acyl-carrier protein] => Dodecanoyl-ACP (n-C12:0ACP) + NAD+  (cytosol)
   Genes: WP_088772142.1

20. 3-oxoacyl-[acyl-carrier-protein] synthase (n-C14:0) (3OAS140), EC 2.3.1.86
   Dodecanoyl-ACP (n-C12:0ACP) + H+ + Malonyl-[acyl-carrier protein] => 3-Oxotetradecanoyl-[acyl-carrier protein] + Acyl carrier protein + CO2  (cytosol)
   Genes: WP_088772432.1 or WP_088772435.1 or WP_088773337.1 or WP_088773340.1

21. 3-oxoacyl-[acyl-carrier-protein] reductase (n-C14:0) (3OAR140), EC 2.3.1.86
   3-Oxotetradecanoyl-[acyl-carrier protein] + H+ + NADPH <=> (R)-3-Hydroxytetradecanoyl-[acyl-carrier protein] + NADP+  (cytosol)
   Genes: WP_088772433.1 or WP_088772726.1

22. 3-hydroxyacyl-[acyl-carrier-protein] dehydratase (n-C14:0) (3HAD140), EC 4.2.1.59
   (R)-3-Hydroxytetradecanoyl-[acyl-carrier protein] => H2O + Trans-Tetradec-2-enoyl-[acyl-carrier protein]  (cytosol)
   Genes: WP_088773058.1

23. Enoyl-[acyl-carrier-protein] reductase (NADH) (n-C14:0) (EAR140x), EC 2.3.1.-
   H+ + NADH + Trans-Tetradec-2-enoyl-[acyl-carrier protein] => Myristoyl-ACP (n-C14:0ACP) + NAD+  (cytosol)
   Genes: WP_088772142.1

24. 3-oxoacyl-[acyl-carrier-protein] synthase (n-C16:0) (3OAS160), EC 2.3.1.86
   H+ + Malonyl-[acyl-carrier protein] + Myristoyl-ACP (n-C14:0ACP) => 3-Oxohexadecanoyl-[acyl-carrier protein] + Acyl carrier protein + CO2  (cytosol)
   Genes: WP_088772432.1 or WP_088772435.1 or WP_088773337.1 or WP_088773340.1

25. 3-oxoacyl-[acyl-carrier-protein] reductase (n-C16:0) (3OAR160), EC 2.3.1.86
   3-Oxohexadecanoyl-[acyl-carrier protein] + H+ + NADPH <=> R-3-hydroxypalmitoyl-[acyl-carrier protein] + NADP+  (cytosol)
   Genes: WP_088772433.1 or WP_088772726.1

26. 3-hydroxyacyl-[acyl-carrier-protein] dehydratase (n-C16:0) (3HAD160), EC 4.2.1.59
   R-3-hydroxypalmitoyl-[acyl-carrier protein] => H2O + Trans-Hexadec-2-enoyl-[acyl-carrier protein]  (cytosol)
   Genes: WP_088773058.1

27. Enoyl-[acyl-carrier-protein] reductase (NADH) (n-C16:0) (EAR160x), EC 1.3.1.9
   H+ + NADH + Trans-Hexadec-2-enoyl-[acyl-carrier protein] => NAD+ + Palmitoyl-ACP (n-C16:0ACP)  (cytosol)
   Genes: WP_088772142.1

28. 3-oxoacyl-[acyl-carrier-protein] synthase (n-C18:0) (3OAS180), EC 2.3.1.41
   H+ + Malonyl-[acyl-carrier protein] + Palmitoyl-ACP (n-C16:0ACP) => 3-Oxooctadecanoyl-[acyl-carrier protein] + Acyl carrier protein + CO2  (cytosol)
   Genes: WP_088772432.1 or WP_088772435.1 or WP_088773337.1 or WP_088773340.1

29. 3-oxoacyl-[acyl-carrier-protein] reductase (n-C18:0) (3OAR180), EC 1.1.1.100
   3-Oxooctadecanoyl-[acyl-carrier protein] + H+ + NADPH <=> (R)-3-Hydroxyoctadecanoyl-[acyl-carrier protein] + NADP+  (cytosol)
   Genes: WP_088772433.1 or WP_088772726.1

30. 3-hydroxyacyl-[acyl-carrier-protein] dehydratase (n-C18:0) (3HAD180), EC 4.2.1.61
   (R)-3-Hydroxyoctadecanoyl-[acyl-carrier protein] => H2O + Trans-octadec-2-enoyl-[acyl-carrier protein]  (cytosol)
   Genes: WP_088773058.1

31. Enoyl-[acyl-carrier-protein] reductase (NADH) (n-C18:0) (EAR180x), EC 1.3.1.9
   H+ + NADH + Trans-octadec-2-enoyl-[acyl-carrier protein] => NAD+ + Octadecanoyl-ACP (n-C18:0ACP)  (cytosol)
   Genes: WP_088772142.1

32. Enoyl-[acyl-carrier-protein] reductase (NADPH) (n-C18:0) (EAR180y), EC 1.3.1.10
   H+ + NADPH + Trans-octadec-2-enoyl-[acyl-carrier protein] => NADP+ + Octadecanoyl-ACP (n-C18:0ACP)  (cytosol)
   Genes: WP_088772142.1

33. Acyl-[acyl-carrier-protein] synthetase (n-C14:0) (AACPS1), EC 6.2.1.20
   Acyl carrier protein + ATP + Tetradecanoate (n-C14:0) => AMP + Myristoyl-ACP (n-C14:0ACP) + Diphosphate  (cytosol)
   Genes: WP_088772609.1

34. Acyl-[acyl-carrier-protein] synthetase  (n-C14:1) (AACPS2), EC 6.2.1.20
   Acyl carrier protein + ATP + Tetradecenoate (n-C14:1) => AMP + Diphosphate + Cis-tetradec-7-enoyl-[acyl-carrier protein] (n-C14:1)  (cytosol)
   Genes: WP_088772609.1

35. 3-oxoacyl-[acyl-carrier-protein] synthase (n-C16:1) (3OAS161), EC 2.3.1.41
   H+ + Malonyl-[acyl-carrier protein] + Cis-tetradec-7-enoyl-[acyl-carrier protein] (n-C14:1) => 3-oxo-cis-palm-9-eoyl-[acyl-carrier protein] + Acyl carrier protein + CO2  (cytosol)
   Genes: WP_088772435.1 or WP_088773337.1 or WP_088773340.1

36. 3-oxoacyl-[acyl-carrier-protein] reductase (n-C16:1) (3OAR161), EC 1.1.1.100
   3-oxo-cis-palm-9-eoyl-[acyl-carrier protein] + H+ + NADPH => (R)-3-hydroxy-cis-palm-9-eoyl-[acyl-carrier protein] + NADP+  (cytosol)
   Genes: WP_088772433.1 or WP_088772726.1

37. 3-hydroxyacyl-[acyl-carrier-protein] dehydratase (n-C16:1) (3HAD161), EC 4.2.1.61
   (R)-3-hydroxy-cis-palm-9-eoyl-[acyl-carrier protein] => H2O + Trans-3-cis-9-palmitoleoyl-[acyl-carrier protein]  (cytosol)
   Genes: WP_088773058.1

38. Enoyl-[acyl-carrier-protein] reductase (NADH) (n-C16:1) (EAR161x), EC 1.3.1.9
   H+ + NADH + Trans-3-cis-9-palmitoleoyl-[acyl-carrier protein] => Cis-hexadec-9-enoyl-[acyl-carrier protein] (n-C16:1) + NAD+  (cytosol)
   Genes: WP_088772142.1

39. 3-oxoacyl-[acyl-carrier-protein] synthase (n-C18:1) (3OAS181), EC 2.3.1.179
   H+ + Cis-hexadec-9-enoyl-[acyl-carrier protein] (n-C16:1) + Malonyl-[acyl-carrier protein] => 3-oxo-cis-vacc-11-enoyl-[acyl-carrier protein] + Acyl carrier protein + CO2  (cytosol)
   Genes: WP_088772432.1 or WP_088772435.1 or WP_088773337.1 or WP_088773340.1

40. 3-oxoacyl-[acyl-carrier-protein] reductase (n-C18:1) (3OAR181), EC 1.1.1.100
   3-oxo-cis-vacc-11-enoyl-[acyl-carrier protein] + H+ + NADPH => (R)-3-hydroxy-cis-vacc-11-enoyl-[acyl-carrier protein] + NADP+  (cytosol)
   Genes: WP_088772433.1 or WP_088772726.1

41. 3-hydroxyacyl-[acyl-carrier-protein] dehydratase (n-C18:1) (3HAD181), EC 4.2.1.61
   (R)-3-hydroxy-cis-vacc-11-enoyl-[acyl-carrier protein] => H2O + Trans-3-cis-11-vacceoyl-[acyl-carrier protein]  (cytosol)
   Genes: WP_088773058.1

42. Enoyl-[acyl-carrier-protein] reductase (NADH) (n-C18:1) (EAR181x), EC 1.3.1.9
   H+ + NADH + Trans-3-cis-11-vacceoyl-[acyl-carrier protein] => NAD+ + Cis-octadec-11-enoyl-[acyl-carrier protein] (n-C18:1)  (cytosol)
   Genes: WP_088772142.1

43. Enoyl-[acyl-carrier-protein] reductase (NADPH) (n-C18:1) (EAR181y), EC 1.3.1.10
   H+ + NADPH + Trans-3-cis-11-vacceoyl-[acyl-carrier protein] => NADP+ + Cis-octadec-11-enoyl-[acyl-carrier protein] (n-C18:1)  (cytosol)
   Genes: WP_088772142.1

44. Acyl-[acyl-carrier-protein] synthetase  (n-C16:0) (AACPS3), EC 6.2.1.20
   Acyl carrier protein + ATP + Hexadecanoate (n-C16:0) => AMP + Palmitoyl-ACP (n-C16:0ACP) + Diphosphate  (cytosol)
   Genes: WP_088772609.1

45. Acyl-[acyl-carrier-protein] synthetase  (n-C16:1) (AACPS4)
   Acyl carrier protein + ATP + Hexadecenoate (n-C16:1) => AMP + Cis-hexadec-9-enoyl-[acyl-carrier protein] (n-C16:1) + Diphosphate  (cytosol)
   Genes: WP_088772609.1

46. Acyl-[acyl-carrier-protein] synthetase  (n-C18:1) (AACPS5)
   Acyl carrier protein + ATP + Octadecenoate (n-C18:1) => AMP + Cis-octadec-11-enoyl-[acyl-carrier protein] (n-C18:1) + Diphosphate  (cytosol)
   Genes: WP_088772609.1

47. Acyl-[acyl-carrier-protein] synthetase  (n-C18:0) (AACPS6), EC 6.2.1.20
   Acyl carrier protein + ATP + Octadecanoate (n-C18:0) => AMP + Octadecanoyl-ACP (n-C18:0ACP) + Diphosphate  (cytosol)
   Genes: WP_088772609.1

48. Acyl-[acyl-carrier-protein] synthetase  (n-C12:0) (AACPS7), EC 6.2.1.
   Acyl carrier protein + ATP + Dodecanoate (n-C12:0) => AMP + Dodecanoyl-ACP (n-C12:0ACP) + Diphosphate  (cytosol)
   Genes: WP_088772609.1

49. Acyl-[acyl-carrier-protein] synthetase  (n-C10:0) (AACPS8), EC 6.2.1.20
   Acyl carrier protein + ATP + Decanoate (n-C10:0) => AMP + Decanoyl-ACP (n-C10:0ACP) + Diphosphate  (cytosol)
   Genes: WP_088772609.1

50. Acyl-[acyl-carrier-protein] synthetase  (n-C8:0) (AACPS9), EC 6.2.1.
   Acyl carrier protein + ATP + Octanoate (n-C8:0) => AMP + Octanoyl-ACP (n-C8:0ACP) + Diphosphate  (cytosol)
   Genes: WP_088772609.1

51. Enoyl-[acyl-carrier-protein] reductase (NADPH) (n-C16:1) (EAR161y), EC 1.3.1.10
   H+ + NADPH + Trans-3-cis-9-palmitoleoyl-[acyl-carrier protein] => Cis-hexadec-9-enoyl-[acyl-carrier protein] (n-C16:1) + NADP+  (cytosol)
   Genes: WP_088772142.1

52. Fatty-acyl-ACP hydrolase (FA141ACPHi), EC 3.1.2.14
   H2O + Cis-tetradec-7-enoyl-[acyl-carrier protein] (n-C14:1) => Acyl carrier protein + H+ + Tetradecenoate (n-C14:1)  (cytosol)

53. Enoyl-[acyl-carrier-protein] reductase (NADPH) (n-C16:0) (EAR160y), EC 1.3.1.10
   H+ + NADPH + Trans-Hexadec-2-enoyl-[acyl-carrier protein] => NADP+ + Palmitoyl-ACP (n-C16:0ACP)  (cytosol)
   Genes: WP_088772142.1

54. Enoyl-[acyl-carrier-protein] reductase (NADPH) (n-C14:0) (EAR140y), EC 2.3.1.86
   H+ + NADPH + Trans-Tetradec-2-enoyl-[acyl-carrier protein] => Myristoyl-ACP (n-C14:0ACP) + NADP+  (cytosol)
   Genes: WP_088772142.1

55. Enoyl-[acyl-carrier-protein] reductase (NADPH) (n-C12:0) (EAR120y), EC 2.3.1.86
   H+ + NADPH + Trans-Dodec-2-enoyl-[acyl-carrier protein] => Dodecanoyl-ACP (n-C12:0ACP) + NADP+  (cytosol)
   Genes: WP_088772142.1

56. Enoyl-[acyl-carrier-protein] reductase (NADPH) (n-C10:0) (EAR100y), EC 2.3.1.86
   H+ + NADPH + Trans-Dec-2-enoyl-[acyl-carrier protein] => Decanoyl-ACP (n-C10:0ACP) + NADP+  (cytosol)
   Genes: WP_088772142.1

57. Trans-2-decenoyl-ACP isomerase (T2DECAI)
   Trans-Dec-2-enoyl-[acyl-carrier protein] <=> Cis-dec-3-enoyl-[acyl-carrier protein] (n-C10:1)  (cytosol)

58. 3-oxoacyl-[acyl-carrier-protein] synthase (n-C12:1) (3OAS121), EC 2.3.1.41
   Cis-dec-3-enoyl-[acyl-carrier protein] (n-C10:1) + H+ + Malonyl-[acyl-carrier protein] => 3-oxo-cis-dodec-5-enoyl-[acyl-carrier protein] + Acyl carrier protein + CO2  (cytosol)
   Genes: WP_088772435.1 or WP_088773337.1 or WP_088773340.1

59. 3-oxoacyl-[acyl-carrier-protein] reductase (n-C12:1) (3OAR121), EC 1.1.1.100
   3-oxo-cis-dodec-5-enoyl-[acyl-carrier protein] + H+ + NADPH => (R)-3-hydroxy-cis-dodec-5-enoyl-[acyl-carrier protein] + NADP+  (cytosol)
   Genes: WP_088772433.1 or WP_088772726.1

60. 3-hydroxyacyl-[acyl-carrier-protein] dehydratase (n-C12:1) (3HAD121), EC 4.2.1.61
   (R)-3-hydroxy-cis-dodec-5-enoyl-[acyl-carrier protein] => H2O + Trans-3-cis-5-dodecenoyl-[acyl-carrier protein]  (cytosol)
   Genes: WP_088773058.1

61. Enoyl-[acyl-carrier-protein] reductase (NADH) (n-C12:1) (EAR121x), EC 1.3.1.9
   H+ + NADH + Trans-3-cis-5-dodecenoyl-[acyl-carrier protein] => Cis-dodec-5-enoyl-[acyl-carrier protein] (n-C12:1) + NAD+  (cytosol)
   Genes: WP_088772142.1

62. 3-oxoacyl-[acyl-carrier-protein] synthase (n-C14:1) (3OAS141), EC 2.3.1.41
   Cis-dodec-5-enoyl-[acyl-carrier protein] (n-C12:1) + H+ + Malonyl-[acyl-carrier protein] => 3-oxo-cis-myristol-7-eoyl-[acyl-carrier protein] + Acyl carrier protein + CO2  (cytosol)
   Genes: WP_088772435.1 or WP_088773337.1 or WP_088773340.1

63. 3-oxoacyl-[acyl-carrier-protein] reductase (n-C14:1) (3OAR141), EC 1.1.1.100
   3-oxo-cis-myristol-7-eoyl-[acyl-carrier protein] + H+ + NADPH => (R)-3-hydroxy-cis-myristol-7-eoyl-[acyl-carrier protein] + NADP+  (cytosol)
   Genes: WP_088772433.1 or WP_088772726.1

64. 3-hydroxyacyl-[acyl-carrier-protein] dehydratase (n-C14:1) (3HAD141), EC 4.2.1.61
   (R)-3-hydroxy-cis-myristol-7-eoyl-[acyl-carrier protein] => H2O + Trans-3-cis-7-myristoleoyl-[acyl-carrier protein]  (cytosol)
   Genes: WP_088773058.1

65. Enoyl-[acyl-carrier-protein] reductase (NADH) (n-C14:1) (EAR141x), EC 1.3.1.9
   H+ + NADH + Trans-3-cis-7-myristoleoyl-[acyl-carrier protein] => NAD+ + Cis-tetradec-7-enoyl-[acyl-carrier protein] (n-C14:1)  (cytosol)
   Genes: WP_088772142.1

66. Enoyl-[acyl-carrier-protein] reductase (NADPH) (n-C14:1) (EAR141y), EC 1.3.1.10
   H+ + NADPH + Trans-3-cis-7-myristoleoyl-[acyl-carrier protein] => NADP+ + Cis-tetradec-7-enoyl-[acyl-carrier protein] (n-C14:1)  (cytosol)
   Genes: WP_088772142.1

67. Enoyl-[acyl-carrier-protein] reductase (NADPH) (n-C12:1) (EAR121y), EC 1.3.1.10
   H+ + NADPH + Trans-3-cis-5-dodecenoyl-[acyl-carrier protein] => Cis-dodec-5-enoyl-[acyl-carrier protein] (n-C12:1) + NADP+  (cytosol)
   Genes: WP_088772142.1

68. Enoyl-[acyl-carrier-protein] reductase (NADPH) (n-C8:0) (EAR80y), EC 2.3.1.86
   H+ + NADPH + Trans-Oct-2-enoyl-[acyl-carrier protein] => NADP+ + Octanoyl-ACP (n-C8:0ACP)  (cytosol)
   Genes: WP_088772142.1

69. Enoyl-[acyl-carrier-protein] reductase (NADPH) (n-C6:0) (EAR60y), EC 2.3.1.86
   H+ + NADPH + Trans-Hex-2-enoyl-[acyl-carrier protein] => Hexanoyl-ACP (n-C6:0ACP) + NADP+  (cytosol)
   Genes: WP_088772142.1

70. Enoyl-[acyl-carrier-protein] reductase (NADPH) (n-C4:0) (EAR40y), EC 2.3.1.86
   But-2-enoyl-[acyl-carrier protein] + H+ + NADPH => Butyryl-ACP (n-C4:0ACP) + NADP+  (cytosol)
   Genes: WP_088772142.1

71. D-alanine-D-alanine ligase (reversible) (ALAALAr), EC 6.3.2.4
   2 D-Alanine + ATP <=> ADP + D-Alanyl-D-alanine + H+ + Phosphate  (cytosol)
   Genes: WP_088771796.1

72. UDP-N-acetylmuramoyl-L-alanyl-D-glutamyl-meso-2,6-diaminopimeloyl-D-alanyl-D-alanine synthetase (UGMDDS), EC 6.3.2.10
   D-Alanyl-D-alanine + ATP + UDP-N-acetylmuramoyl-L-alanyl-D-gamma-glutamyl-meso-2,6-diaminopimelate => ADP + H+ + Phosphate + UDP-N-acetylmuramoyl-L-alanyl-D-glutamyl-meso-2,6-diaminopimeloyl-D-alanyl-D-alanine  (cytosol)
   Genes: WP_088772910.1

73. Phospho-N-acetylmuramoyl-pentapeptide-transferase (meso-2,6-diaminopimelate) (PAPPT3), EC 2.7.8.13
   Undecaprenyl phosphate + UDP-N-acetylmuramoyl-L-alanyl-D-glutamyl-meso-2,6-diaminopimeloyl-D-alanyl-D-alanine => Undecaprenyl-diphospho-N-acetylmuramoyl-L-alanyl-D-glutamyl-meso-2,6-diaminopimeloyl-D-alanyl-D-alanine + UMP  (cytosol)
   Genes: WP_088772893.1

74. UDP-N-acetylglucosamine-N-acetylmuramyl-(pentapeptide)pyrophosphoryl-undecaprenol N-acetylglucosamine transferase (UAGPT3), EC 2.4.1.227
   UDP-N-acetyl-D-glucosamine + Undecaprenyl-diphospho-N-acetylmuramoyl-L-alanyl-D-glutamyl-meso-2,6-diaminopimeloyl-D-alanyl-D-alanine => H+ + Undecaprenyl-diphospho-N-acetylmuramoyl-(N-acetylglucosamine)-L-ala-D-glu-meso-2,6-diaminopimeloyl-D-ala-D-ala + UDP  (cytosol)
   Genes: WP_088772166.1

75. Fatty-acid-CoA ligase (decanoate transport via vectoral Co-A coupling) (FACOAL100t2pp)
   ATP [cytosol] + CoA [cytosol] + Decanoate (n-C10:0) [periplasm] + H+ [periplasm] => AMP [cytosol] + Decanoyl-CoA (n-C10:0CoA) [cytosol] + H+ [cytosol] + Diphosphate [cytosol]
   Genes: WP_088773022.1

76. Fatty-acid-CoA thioesterase (decanoate) (FACOAE100), EC 3.1.2.2
   Decanoyl-CoA (n-C10:0CoA) + H2O => CoA + Decanoate (n-C10:0) + H+  (cytosol)

77. Fatty-acid-CoA ligase (dodecanoate transport via vectoral Co-A coupling) (FACOAL120t2pp)
   ATP [cytosol] + CoA [cytosol] + Dodecanoate (n-C12:0) [periplasm] + H+ [periplasm] => AMP [cytosol] + Dodecanoyl-CoA (n-C12:0CoA) [cytosol] + H+ [cytosol] + Diphosphate [cytosol]
   Genes: WP_088773022.1

78. Fatty-acid-CoA ligase (tetradecanoate transport via vectoral Co-A coupling) (FACOAL140t2pp)
   ATP [cytosol] + CoA [cytosol] + H+ [periplasm] + Tetradecanoate (n-C14:0) [periplasm] => AMP [cytosol] + H+ [cytosol] + Diphosphate [cytosol] + Tetradecanoyl-CoA (n-C14:0CoA) [cytosol]
   Genes: WP_088773022.1

79. Fatty-acid-CoA ligase (tetradecenoate transport via vectoral Co-A coupling) (FACOAL141t2pp)
   ATP [cytosol] + CoA [cytosol] + H+ [periplasm] + Tetradecenoate (n-C14:1) [periplasm] => AMP [cytosol] + H+ [cytosol] + Diphosphate [cytosol] + Tetradecenoyl-CoA (n-C14:1CoA) [cytosol]
   Genes: WP_088773022.1

80. Fatty-acid-CoA thioesterase (tetradecenoate) (FACOAE141)
   H2O + Tetradecenoyl-CoA (n-C14:1CoA) => CoA + H+ + Tetradecenoate (n-C14:1)  (cytosol)

81. Fatty-acid-CoA ligase (hexadecanoate transport via vectoral Co-A coupling) (FACOAL160t2pp)
   ATP [cytosol] + CoA [cytosol] + H+ [periplasm] + Hexadecanoate (n-C16:0) [periplasm] => AMP [cytosol] + H+ [cytosol] + Palmitoyl-CoA (n-C16:0CoA) [cytosol] + Diphosphate [cytosol]
   Genes: WP_088773022.1

82. Fatty-acid-CoA ligase (hexadecenoate transport via vectoral Co-A coupling) (FACOAL161t2pp)
   ATP [cytosol] + CoA [cytosol] + H+ [periplasm] + Hexadecenoate (n-C16:1) [periplasm] => AMP [cytosol] + H+ [cytosol] + Hexadecenoyl-CoA (n-C16:1CoA) [cytosol] + Diphosphate [cytosol]
   Genes: WP_088773022.1

83. Fatty-acid-CoA thioesterase (hexadecenoate) (FACOAE161)
   H2O + Hexadecenoyl-CoA (n-C16:1CoA) => CoA + H+ + Hexadecenoate (n-C16:1)  (cytosol)

84. Fatty-acid-CoA ligase (octadecanoate transport via vectoral Co-A coupling) (FACOAL180t2pp)
   ATP [cytosol] + CoA [cytosol] + H+ [periplasm] + Octadecanoate (n-C18:0) [periplasm] => AMP [cytosol] + H+ [cytosol] + Diphosphate [cytosol] + Stearoyl-CoA (n-C18:0CoA) [cytosol]
   Genes: WP_088773022.1

85. Fatty-acid-CoA ligase (octadecenoate transport via vectoral Co-A coupling) (FACOAL181t2pp)
   ATP [cytosol] + CoA [cytosol] + H+ [periplasm] + Octadecenoate (n-C18:1) [periplasm] => AMP [cytosol] + H+ [cytosol] + Octadecenoyl-CoA (n-C18:1CoA) [cytosol] + Diphosphate [cytosol]
   Genes: WP_088773022.1

86. Fatty-acid-CoA thioesterase (octadecenoate) (FACOAE181)
   H2O + Octadecenoyl-CoA (n-C18:1CoA) => CoA + H+ + Octadecenoate (n-C18:1)  (cytosol)

87. Fatty-acid-CoA ligase (hexanoate transport via vectoral Co-A coupling) (FACOAL60t2pp)
   ATP [cytosol] + CoA [cytosol] + H+ [periplasm] + Hexanoate (n-C6:0) [periplasm] => AMP [cytosol] + H+ [cytosol] + Hexanoyl-CoA (n-C6:0CoA) [cytosol] + Diphosphate [cytosol]
   Genes: WP_088773022.1

88. Fatty-acid-CoA ligase (octanoate transport via vectoral Co-A coupling) (FACOAL80t2pp)
   ATP [cytosol] + CoA [cytosol] + H+ [periplasm] + Octanoate (n-C8:0) [periplasm] => AMP [cytosol] + H+ [cytosol] + Octanoyl-CoA (n-C8:0CoA) [cytosol] + Diphosphate [cytosol]
   Genes: WP_088773022.1

89. Fatty-acid-CoA thioesterase (octanoate) (FACOAE80)
   H2O + Octanoyl-CoA (n-C8:0CoA) => CoA + H+ + Octanoate (n-C8:0)  (cytosol)

90. Glucosamine-1-phosphate N-acetyltransferase (G1PACT), EC 2.3.1.157
   Acetyl-CoA + D-Glucosamine 1-phosphate => N-Acetyl-D-glucosamine 1-phosphate + CoA + H+  (cytosol)
   Genes: WP_088772953.1

91. UDP-N-acetylglucosamine diphosphorylase (UAGDP), EC 2.7.7.23
   N-Acetyl-D-glucosamine 1-phosphate + H+ + UTP => Diphosphate + UDP-N-acetyl-D-glucosamine  (cytosol)
   Genes: WP_088772953.1

92. UDP-N-acetylglucosamine 1-carboxyvinyltransferase (UAGCVT), EC 2.5.1.7
   Phosphoenolpyruvate + UDP-N-acetyl-D-glucosamine => Phosphate + UDP-N-acetyl-3-O-(1-carboxyvinyl)-D-glucosamine  (cytosol)
   Genes: WP_088773081.1

93. UDP-N-acetylenolpyruvoylglucosamine reductase (UAPGR), EC 1.3.1.98
   H+ + NADPH + UDP-N-acetyl-3-O-(1-carboxyvinyl)-D-glucosamine => NADP+ + UDP-N-acetylmuramate  (cytosol)
   Genes: WP_088773080.1

94. UDP-N-acetylmuramoyl-L-alanine synthetase (UAMAS), EC 6.3.2.8
   L-Alanine + ATP + UDP-N-acetylmuramate => ADP + H+ + Phosphate + UDP-N-acetylmuramoyl-L-alanine  (cytosol)
   Genes: WP_088771668.1

95. UDP-N-acetylmuramoyl-L-alanyl-D-glutamate synthetase (UAMAGS), EC 6.3.2.9
   ATP + D-Glutamate + UDP-N-acetylmuramoyl-L-alanine => ADP + H+ + Phosphate + UDP-N-acetylmuramoyl-L-alanyl-D-glutamate  (cytosol)
   Genes: WP_088772892.1

96. UDP-N-acetylmuramoyl-L-alanyl-D-glutamyl-meso-2,6-diaminopimelate synthetase (UAAGDS), EC 6.3.2.13
   Meso-2,6-Diaminoheptanedioate + ATP + UDP-N-acetylmuramoyl-L-alanyl-D-glutamate => ADP + H+ + Phosphate + UDP-N-acetylmuramoyl-L-alanyl-D-gamma-glutamyl-meso-2,6-diaminopimelate  (cytosol)
   Genes: WP_088772912.1

97. Alpha-D-glucose cytidylyltransferase (G1PCTYT), EC 2.7.7.33
   CTP + D-Glucose 1-phosphate + H+ <=> Diphosphate + CDP-glucose  (cytosol)

98. CDP glucose 4 6 dehydratase (CDPGLC46DH), EC 4.2.1.45
   CDP-glucose => H2O + CDP-4-dehydro-6-deoxy-D-glucose  (cytosol)

99. CDP 4 dehydro 6 deoxyglucose reductase (CDP4D6DGLCRx)
   H+ + NADH + CDP-4-dehydro-6-deoxy-D-glucose => H2O + NAD+ + CDP-4-dehydro-3-6-dideoxy-D-glucose  (cytosol)

100. CDP abequose synthase (CDPABEQS)
   H+ + NADH + CDP-4-dehydro-3-6-dideoxy-D-glucose => NAD+ + CDP-abequose  (cytosol)

101. Abequosyl transferase (UDCPAT)
   CDP-abequose + Undecaprenyl diphosphate galactose-rhamnose-mannose => CDP + H+ + Undecaprenyl diphosphate galactose-rhamnose-mannose-abequose  (cytosol)

102. O-antigen Acetyl-Transferase (OACT)
   Acetyl-CoA + Undecaprenyl diphosphate galactose-rhamnose-mannose-abequose => CoA + Undecaprenyl diphosphate galactose-rhamnose-mannose-abequose-acetyl  (cytosol)

103. Glucose-1-phosphate thymidylyltransferase (G1PTT), EC 2.7.7.24
   DTTP + D-Glucose 1-phosphate + H+ => DTDPglucose + Diphosphate  (cytosol)
   Genes: WP_088772998.1

104. DTDPglucose 4,6-dehydratase (TDPGDH), EC 4.2.1.46
   DTDPglucose => DTDP-4-dehydro-6-deoxy-D-glucose + H2O  (cytosol)
   Genes: WP_088772993.1 or WP_088772996.1 or WP_088773018.1 or WP_088773487.1

105. DTDP-4-dehydrorhamnose 3,5-epimerase (TDPDRE), EC 5.1.3.13
   DTDP-4-dehydro-6-deoxy-D-glucose => DTDP-4-dehydro-6-deoxy-L-mannose  (cytosol)
   Genes: WP_088772997.1

106. DTDP-4-dehydrorhamnose reductase (TDPDRR), EC 1.1.1.133
   DTDP-4-dehydro-6-deoxy-L-mannose + H+ + NADPH => DTDP-L-rhamnose + NADP+  (cytosol)

107. Rhamnosyl transferase (UDCPRT)
   DTDP-L-rhamnose + Undecaprenyl diphosphate galactose => DTDP + H+ + Undecaprenyl diphosphate galactose-rhamnose  (cytosol)

108. Mannosyl transferase (UDCPMT)
   GDP-D-mannose + Undecaprenyl diphosphate galactose-rhamnose => GDP + H+ + Undecaprenyl diphosphate galactose-rhamnose-mannose  (cytosol)

109. UTP-glucose-1-phosphate uridylyltransferase (irreversible) (GALUi), EC 2.7.7.9
   D-Glucose 1-phosphate + H+ + UTP => Diphosphate + UDPglucose  (cytosol)
   Genes: WP_088772760.1

110. UDPglucose 6-dehydrogenase (UDPGD), EC 1.1.1.22
   H2O + 2 NAD+ + UDPglucose => 3 H+ + 2 NADH + UDP-D-glucuronate  (cytosol)
   Genes: WP_088772994.1

111. Glutamine-fructose-6-phosphate transaminase (GF6PTA), EC 2.6.1.16
   D-Fructose 6-phosphate + L-Glutamine => D-Glucosamine 6-phosphate + L-Glutamate  (cytosol)
   Genes: WP_088772952.1 or WP_088773449.1

112. Phosphoglucosamine mutase (PGAMT), EC 5.4.2.10
   D-Glucosamine 1-phosphate <=> D-Glucosamine 6-phosphate  (cytosol)
   Genes: WP_088773253.1

113. Glutamate racemase (GLUR), EC 5.1.1.3
   D-Glutamate <=> L-Glutamate  (cytosol)
   Genes: WP_088772188.1

114. Myo-inositol 1-phosphatase (MI1PP), EC 3.1.3.25
   H2O + 1D-myo-Inositol 1-phosphate => Myo-Inositol + Phosphate  (cytosol)
   Genes: WP_088773461.1

115. Undecaprenyl-diphosphatase (UDCPDP)
   H2O + Undecaprenyl diphosphate => H+ + Phosphate + Undecaprenyl phosphate  (cytosol)

116. Undecaprenol-phosphate galactosephosphotransferase (UDCPGT)
   2 H+ + Undecaprenyl phosphate + UDPgalactose => UMP + Undecaprenyl diphosphate galactose  (cytosol)

117. GDP-mannose phyrophosphatase (GDPMNP), EC 3.6.1.21
   GDP-D-mannose + H2O => GMP + 2 H+ + D-Mannose 1-phosphate  (cytosol)

118. Mannose-1-phosphate guanylyltransferase (GDP) (MAN1PT2), EC 2.7.7.22
   GDP + H+ + D-Mannose 1-phosphate => GDP-D-mannose + Phosphate  (cytosol)
   Genes: WP_088772844.1 or WP_088773118.1 or WP_088773486.1 or WP_088773488.1